Organism: [Bacillus] selenitireducens MLS10. Proteins placed by automatic annotation (unreviewed entries).

Sub-pathway: D-alanine from L-alanine
Step 1 of 1: alanine racemase (EC 5.1.1.1). Genes: Bsel_0530 (D6XXZ3)
  L-alanine = D-alanine [RHEA:20249]

Pathway: D-alanine biosynthesis (amino-acid biosynthesis) in [Bacillus] selenitireducens MLS10.
